AGORA2 Lactobacillus acidipiscis ACA DC 1533: Alanine and aspartate metabolism
Organism: Lactobacillus acidipiscis ACA DC 1533
8 reactions and 11 genes.
Reactions are grouped by the subsystem they have in other AGORA2 strains.

1. Alanine Racemase, EC 5.1.1.1
   L-alanine ⇌ D-alanine  (cytoplasm)
   Genes: Lacidipiscis_RS03870

2. D-alanine--D-alanine ligase (EC 6.3.2.4)
   2 D-alanine + ATP → ADP + D-Alanyl-D-alanine + H+ + phosphate  (cytoplasm)

3. Argininosuccinate Lyase, EC 4.3.2.1
   N(omega)-(L-Arginino)succinate ⇌ L-arginine + Fumarate  (cytoplasm)
   Genes: Lacidipiscis_RS08790

4. Argininosuccinate Synthase, EC 6.3.4.5
   L-aspartate + ATP + L-citrulline → AMP + N(omega)-(L-Arginino)succinate + H+ + Diphosphate  (cytoplasm)
   Genes: Lacidipiscis_RS08795

5. Asparagine Synthase (Glutamine-Hydrolysing), EC 6.3.5.4
   L-aspartate + ATP + L-glutamine + H2O → AMP + L-asparagine + L-glutamate + H+ + Diphosphate  (cytoplasm)
   Genes: Lacidipiscis_RS04370

6. L-Asparagine Amidohydrolase / Cyanoamino Acid Metabolism / Nitrogen Metabolism Ec:3.5.1.1 Ec:3.5.1.38
   L-asparagine + H2O → L-aspartate + Ammonium  (cytoplasm)
   Genes: Lacidipiscis_RS12555

7. asparagine synthetase, EC 6.3.1.1
   L-aspartate + ATP + Ammonium → AMP + L-asparagine + H+ + Diphosphate  (cytoplasm)
   Genes: Lacidipiscis_RS01970

8. Aspartate Transaminase, EC 2.6.1.1
   2-Oxoglutarate + L-aspartate ⇌ L-glutamate + Oxaloacetate  (cytoplasm)
   Genes: Lacidipiscis_RS03195 or Lacidipiscis_RS00885 or Lacidipiscis_RS01750 or Lacidipiscis_RS10210 or Lacidipiscis_RS04890

Genes: Lacidipiscis_RS03870, Lacidipiscis_RS08790, Lacidipiscis_RS08795, Lacidipiscis_RS04370, Lacidipiscis_RS01970, Lacidipiscis_RS03195, Lacidipiscis_RS00885, Lacidipiscis_RS01750, Lacidipiscis_RS10210, Lacidipiscis_RS04890, Lacidipiscis_RS12555